Fatty acid biosynthesis in unclassified Clostridiales 4 (metagenomic species pangenome msp_0673)
Subsystem of Gut microbiome atlas model msp_0673, a genome-scale metabolic model of unclassified Clostridiales 4 (metagenomic species pangenome msp_0673). It holds 16 reactions.
The model file names no subsystems; reactions are grouped by the subsystem or pathway that their identifiers have in BiGG, VMH, KEGG or MetaCyc, so a group may be only a fragment of its pathway.

1. Acetyl-CoA:carbon-dioxide ligase (ADP-forming), EC 6.4.1.2
   ATP + Acetyl-CoA + H2CO3 ⇌ ADP + Phosphate + H+ + Malonyl-CoA  (cytosol)

2. (3R)-3-Hydroxypalmitoyl-[acyl-carrier-protein]:NADP+ oxidoreductase, EC 1.1.1.100, 2.3.1.85, 2.3.1.86
   NADPH + H+ + 3-oxohexadecanoyl-acp → NADP + R-3-hydroxypalmitoyl-acyl-carrierprotein-  (cytosol)

3. (3R)-3-Hydroxyhexanoyl-[acyl-carrier-protein]:NADP+ oxidoreductase, EC 1.1.1.100, 2.3.1.85, 2.3.1.86
   NADPH + H+ + 3-Oxohexanoyl-[acp] → NADP + D-3-Hydroxyhexanoyl-[acp]  (cytosol)

4. (3R)-3-Hydroxydecanoyl-[acyl-carrier-protein]:NADP+ oxidoreductase, EC 1.1.1.100, 2.3.1.85, 2.3.1.86
   NADPH + H+ + 3-oxodecanoyl-acp → NADP + (R)-3-Hydroxydecanoyl-[acyl-carrier protein]  (cytosol)

5. (3R)-3-Hydroxybutanoyl-[acyl-carrier protein]:NADP+ oxidoreductase, EC 1.1.1.100, 2.3.1.85, 2.3.1.86
   NADP + (R)-3-Hydroxybutanoyl-[acyl-carrier protein] ⇌ NADPH + H+ + Acetoacetyl-ACP  (cytosol)

6. (3R)-3-Hydroxydodecanoyl-[acyl-carrier-protein]:NADP+ oxidoreductase, EC 1.1.1.100, 2.3.1.85, 2.3.1.86
   NADPH + H+ + 3-oxododecanoyl-acp → NADP + D-3-Hydroxydodecanoyl-[acp]  (cytosol)

7. (3R)-3-Hydroxyoctanoyl-[acyl-carrier-protein]:NADP+ oxidoreductase, EC 1.1.1.100, 2.3.1.85, 2.3.1.86
   NADPH + H+ + 3-oxooctanoyl-acp → NADP + (R)-3-Hydroxyoctanoyl-[acyl-carrier protein]  (cytosol)

8. (3R)-3-Hydroxytetradecanoyl-[acyl-carrier-protein]:NADP+, EC 1.1.1.100, 2.3.1.85, 2.3.1.86
   NADPH + H+ + 3-oxotetradecanoyl-acp → NADP + HMA  (cytosol)

9. Oleoyl-[acyl-carrier-protein] hydrolase, EC 2.3.1.85, 3.1.2.14
   H2O + hexadecanoyl-acp → H+ + Palmitate + ACP  (cytosol)

10. Palmitate:CoA ligase (AMP-forming), EC 6.2.1.3
   ATP + CoA + H+ + Palmitate → PPi + AMP + Palmitoyl-CoA  (cytosol)

11. Dodecanoyl-[acyl-carrier-protein] hydrolase, EC 3.1.2.21, 3.1.2.14
   H2O + Dodecanoyl-ACP → H+ + ddca + ACP  (cytosol)

12. 3oxoacyl-acp reductase (c18:0), EC 1.1.1.100
   NADPH + H+ + 3-Oxostearoyl-[acp] → NADP + 3-Hydroxystearoyl-[acp]  (cytosol)

13. fatty-acyl-ACP hydrolase, EC 3.1.2.14, 3.1.2.-
   H2O + Decanoyl-ACP → H+ + Decanoate + ACP  (cytosol)

14. fatty-acyl-ACP hydrolase, EC 3.1.2.14
   H2O + Myristoyl-ACP → H+ + Myristic acid + ACP  (cytosol)

15. fatty-acyl-ACP hydrolase, EC 3.1.2.14, 3.1.2.-
   H2O + Octanoyl-ACP → H+ + octanoate + ACP  (cytosol)

16. fatty-acyl-ACP hydrolase, EC 3.1.2.14
   H2O + Octadecanoyl-ACP → H+ + ocdca + ACP  (cytosol)